Quorum sensing - Mucilaginibacter cryoferens
KEGG pathway muf02024
Organism: Mucilaginibacter cryoferens (Prokaryotes > Bacteria > Bacteroidota > Mucilaginibacter)
The steps and any description are KEGG's general ones. This genome's genes are matched to them by orthology.
Only part of this genome's gene assignments is listed here.
Class: Cellular Processes > Cellular community - prokaryotes

Quorum sensing (QS) is a regulatory system that allows bacteria to share information about cell density and adjust gene expression accordingly. All QS bacteria produce and release chemical signal molecules called autoinducers (AIs) that increase in concentration as a function of cell density. The most commonly studied AIs belong to one of the following three categories: acylated homoserine lactones, also referred to as AI-1, used by Gram-negative bacteria; peptide signals, used by Gram-positive bacteria; and AI-2, used by both Gram-negative and Gram-positive bacteria. QS can be divided into at least 4 steps: production of AIs by the bacterial cell; release of AIs, either actively or passively, into the surrounding environment; recognition of AIs by specific receptors; and leading to changes in gene regulation once they exceed a threshold concentration. The processes controlled by QS include virulence, competence, conjugation, antibiotic production, motility, sporulation, and biofilm formation.

Genes:
* ftsY (HDF20_26470): fused signal recognition particle receptor [K03110]
